# Fatty acid degradation - Cardiobacterium hominis
KEGG pathway chj00071
Organism: Cardiobacterium hominis (Prokaryotes > Bacteria > other Gammaproteobacteria > Cardiobacterium)
Genes are placed on KEGG's reference pathway by orthology. The organism may not use every step.
Only part of this genome's gene assignments is listed here.
Class: Metabolism > Lipid metabolism

[Reactions]
* Hexadecanoic acid <=> Palmitoyl-CoA. ATP + Hexadecanoic acid + CoA <=> AMP + Palmitoyl-CoA + Diphosphate (R01280, EC 6.2.1.3). Catalysed by long-chain-fatty-acid---CoA ligase: fadD (NCTC10426_01181).
* Primary alcohol <=> Aldehyde. Primary alcohol + NAD+ <=> Aldehyde + NADH + H+ (R00623, EC 1.1.1.1). Catalysed by acetaldehyde dehydrogenase / alcohol dehydrogenase: adhE (NCTC10426_01232).

[Modules complete in this genome]
* beta-Oxidation, acyl-CoA synthesis (M00086)
